RNA processing > pre-mRNA splicing > U2-type-intron-specific major spliceosome > U4/U6 U5 small nuclear ribonucleoprotein particle (snRNP) > protein factor (USP39)
Cardamine hirsuta, MapMan bin assignment (PLAZA 5.0)

Identifier: 16.2.1.5.4
Parent bin: RNA processing > pre-mRNA splicing > U2-type-intron-specific major spliceosome > U4/U6 U5 small nuclear ribonucleoprotein particle (snRNP)

Genes assigned to this bin (1):
- CARHR229260
